Path2Models BMID000000142021: Histidine metabolism
Organism: Pyrobaculum oguniense (strain DSM 13380 / JCM 10595 / TE7)
12 reactions and 14 genes.
The model assigns no subsystems; reactions are grouped by the KEGG pathway of their KEGG reaction, so a group may be only a fragment of its pathway. Arrows are two-way because the pipeline did not curate directions.

- H(+) + H2O + 4-Imidazolone-5-propanoate <=> H(+) + N-formimidoyl-L-glutamate(1-) in the intracellular. 4-imidazolone-5-propanoate amidohydrolase (EC 3.5.2.7), encoded by Pogu_0723.
- H(+) + 4-Imidazolone-5-propanoate <=> H(+) + H2O + trans-urocanate in the intracellular. 4,5-Dihydro-4-oxo-5-imidazolepropanoate hydro-lyase (EC 4.2.1.49), encoded by Pogu_0722.
- NH4(+) + trans-urocanate <=> L-histidine zwitterion in the intracellular. L-histidine ammonia-lyase (urocanate-forming) (EC 4.3.1.3), encoded by Pogu_0724.
- H2O + L-histidinal + NAD(+) <=> 2 H(+) + NADH(2-) + L-histidine zwitterion in the intracellular. L-histidinal:NAD+ oxidoreductase (EC 1.1.1.23), encoded by Pogu_2317.
- H(+) + NADH(2-) + L-histidinal <=> L-histidinol(1+) + NAD(+) in the intracellular. L-Histidinol:NAD+ oxidoreductase (EC 1.1.1.23), encoded by Pogu_2317.
- ATP + 5-phosphoribosyl diphosphate <=> diphosphate(3-) + 1-(5-phospho-D-ribosyl)-ATP in the intracellular. 1-(5-phospho-D-ribosyl)-ATP:diphosphate phospho-alpha-D-ribosyl-transferase (EC 2.4.2.17), encoded by Pogu_2324.
- H(+) + diphosphate(3-) + 1-(5-phosphoribosyl)-5'-AMP <=> 1-(5-phospho-D-ribosyl)-ATP + H2O in the intracellular. Phosphoribosyl-ATP pyrophosphohydrolase (EC 3.6.1.31), encoded by Pogu_2318.
- 3-(imidazol-4-yl)-2-oxopropyl phosphate(2-) + L-glutamate <=> L-histidinol phosphate(1-) + 2-oxoglutarate in the intracellular. 5-Amino-2-oxopentanoate:2-oxoglutarate aminotransferase (EC 2.6.1.9), encoded by Pogu_1280 or Pogu_2325 or Pogu_2365.
- 3-(imidazol-4-yl)-2-oxopropyl phosphate(2-) + H2O <=> D-erythro-1-(imidazol-4-yl)glycerol 3-phosphate(2-) in the intracellular. D-erythro-1-(Imidazol-4-yl)glycerol 3-phosphate hydro-lyase (EC 4.2.1.19), encoded by Pogu_2314.
- H(+) + D-erythro-1-(imidazol-4-yl)glycerol 3-phosphate(2-) + 5-amino-1-(5-phospho-D-ribosyl)imidazole-4-carboxamide(2-) + L-glutamate <=> 5-[(5-phospho-1-deoxy-D-ribulos-1-ylimino)methylamino]-1-(5-phospho-D-ribosyl)imidazole-4-carboxamide + L-glutamine zwitterion in the intracellular. R04558 (EC 2.4.2.-, 4.1.3.-), encoded by Pogu_2316 or Pogu_2327.
- 1-(5-phospho-D-ribosyl)-5-[(5-phospho-D-ribosylamino)methylideneamino]imidazole-4-carboxamide(4-) <=> 5-[(5-phospho-1-deoxy-D-ribulos-1-ylimino)methylamino]-1-(5-phospho-D-ribosyl)imidazole-4-carboxamide in the intracellular. N-(5'-Phospho-D-ribosylformimino)-5-amino-1- (5''-phospho-D-ribosyl)-4-imidazolecarboxamide ketol-isomerase (EC 5.3.1.16), encoded by Pogu_2313.
- 1-(5-phospho-D-ribosyl)-5-[(5-phospho-D-ribosylamino)methylideneamino]imidazole-4-carboxamide(4-) <=> 1-(5-phosphoribosyl)-5'-AMP + H2O in the intracellular. 1-(5-phospho-D-ribosyl)-AMP 1,6-hydrolase (EC 3.5.4.19), encoded by Pogu_2326.

Genes: Pogu_0723, Pogu_0722, Pogu_0724, Pogu_2324, Pogu_2317, Pogu_1280, Pogu_2325, Pogu_2365, Pogu_2314, Pogu_2313, Pogu_2326, Pogu_2318, Pogu_2316, Pogu_2327